lupeol biosynthesis

Organism: Vitis vinifera
Source: GrapeCyc enzyme list, placed on PMN pathways by enzyme name (computationally predicted pathway/genome database)

Identifier: PWY-112
Pathway class: Triterpenoid Biosynthesis
Evidence in the reference record: experimental
References: PMID 10930257, 9883589

Summary (from the reference record of this pathway):
General Information: Thousands of nonsteroidal triterpenes have been identified and, in spite of their elusive functions, the ubiquity of these compounds among higher plants implies that they are essential. Lupeol is a pentacyclic triterpene present in plants but not fungi and animals. Lupeol displays anti-inflammatory properties when administered to rats, yet, unlike other non-steroidal anti-inflammatory drugs, had no antinociceptive, anti-pyretic and ulcerogenic actions [PMID 11378285]. Lupeol was also reported to be involved in apoptosis [PMID 14719056]. Key Notes on the Enzymes: Lupeol is synthesized by oxidosqualene cyclases from oxidosqualene. These enzymes catalyze the cyclization, rearrangement and deprotonation of oxidosqualene to simultaneously form a variety of triterpene compounds in varying amounts. The first lupeol synthase identified from Arabidopsis thaliana was thus shown to catalyze the formation of -not only- lupeol but lupan-3β,20-diol, β-amyrin, germanicol, taraxasterol and Ψ-taraxasterol [PMID 10930257].

Reaction steps:
1. (3S)-2,3-epoxy-2,3-dihydrosqualene => lupeol (EC 5.4.99.41; RXN-111)
   enzyme: lupeol synthase, encoded by Vitvi09g04588, Vitvi09g04591, Vitvi11g00878

Genes (3): Vitvi09g04588, Vitvi09g04591, Vitvi11g00878
